Organism: Brachypodium distachyon
Source: MapMan bin assignment (PLAZA 5.0)

Genes assigned to this bin (2):
- LOC100845567 (succinate dehydrogenase subunit 3-2, mitochondrial)
- LOC100828671 (succinate dehydrogenase subunit 3-1, mitochondrial)

MapMan bin: Cellular respiration > tricarboxylic acid cycle > succinate dehydrogenase complex > components > membrane-anchor component SDH3
Identifier: 2.3.6.1.3
Parent bin: Cellular respiration > tricarboxylic acid cycle > succinate dehydrogenase complex > components
